Membrane Metabolism in Phaeobacter porticola P97
Subsystem of EMBL GEMs Phaeobacter porticola P97, a genome-scale metabolic model of Phaeobacter porticola P97. It holds 10 reactions and 1 gene.
The model file names no subsystems; reactions are grouped by the subsystem or pathway that their identifiers have in BiGG, VMH, KEGG or MetaCyc, so a group may be only a fragment of its pathway.

reaction | equation | compartment | EC | gene rule | PMID
FASm220 | 3 H+ + (S)-Methylmalonyl-CoA + 2 NADPH + Arachidic acid => CO2 + CoA + H2O + 2 NADP+ + Methyl behenic acid | cytosol | - | WP_072504597.1 | -
FASm240 | 3 H+ + (S)-Methylmalonyl-CoA + 2 NADPH + Methyl behenic acid => CO2 + CoA + H2O + 2 NADP+ + Dimethyl lignoceric acid | cytosol | - | WP_072504597.1 | -
FASm260 | 3 H+ + (S)-Methylmalonyl-CoA + 2 NADPH + Dimethyl lignoceric acid => CO2 + CoA + H2O + 2 NADP+ + Tri-methyl hexacosanoate | cytosol | - | WP_072504597.1 | -
FASm280 | 3 H+ + (S)-Methylmalonyl-CoA + 2 NADPH + Tri-methyl hexacosanoate => CO2 + CoA + H2O + 2 NADP+ + Tetra-methyl octacosanoate | cytosol | - | WP_072504597.1 | -
PDIMAS | 2 H+ + 2 Tetra-methyl octacosanoate + Phthiocerol A => 2 H2O + Phthiocerol dimycocerosate A (Mtb) | cytosol | - | - | -
GGLUCT2 | 5 L Glutamyl L alanine => L-Alanine + 5-Oxoproline | cytosol | - | - | -
PREPTHS | 14 H+ + 2 Malonyl-CoA + 2 (S)-Methylmalonyl-CoA + 10 NADPH + Eicosanoyl-ACP (n-C20:0) => 2 CO2 + 4 CoA + 5 H2O + 10 NADP+ + Phthiocerol precursor bound ACP | cytosol | - | - | -
PREPHACPH | H2O + Phthiocerol precursor bound ACP => Acyl carrier protein + H+ + Phthiocerol precursor | cytosol | - | - | -
PHTHDLS | H+ + Phthiocerol precursor => CO2 + Phthiodolone | cytosol | - | - | -
PHTHS | S-Adenosyl-L-methionine + NADPH + Phthiodolone => S-Adenosyl-L-homocysteine + NADP+ + Phthiocerol A | cytosol | - | - | -